Pathway: Viral life cycle - HIV-1 - Phyllostomus hastatus (greater spear-nosed bat)
KEGG pathway phas03250
Organism: Phyllostomus hastatus (greater spear-nosed bat) (Eukaryotes > Animals > Mammals > Chiroptera)
Derived from the reference map by orthology, which does not show that the pathway is active here.
Class: Genetic Information Processing > Information processing in viruses

## Interactions and regulation (reference wiring, genes placed by orthology)
  HGS binds TSG101.
  PPIA binds TNPO3.
  TNPO3 binds CPSF6/CPSF7.
  CPSF6/CPSF7 binds TNPO3.
  TNPO3 binds PPIA.
  RAN binds XPO1.
  AFF4 binds CDK9, CCNT2/CCNT1, ELL3/ELL2/ELL and MLLT1/MLLT3.
  CDK9 phosphorylates NELFA/NELFB/NELFCD and SUPT4H1/SUPT5H.

## Genes
  FURIN (123809612): furin isoform X1 [K01349; EC 3.4.21.75]
  CDK9 (123823510): cyclin-dependent kinase 9 [K02211; EC 2.7.11.22, 2.7.11.23]
  PPIA (123811471): peptidyl-prolyl cis-trans isomerase A [K03767; EC 5.2.1.8]
  CCR5 (123830646): C-C chemokine receptor type 5 [K04180]
  CXCR4 (123810370): C-X-C chemokine receptor type 4 [K04189]
  CREBBP (123807079): CREB-binding protein isoform X1 [K04498; EC 2.3.1.48]
  EP300 (123816025): histone acetyltransferase p300 isoform X1 [K04498; EC 2.3.1.48]
  KAT2A (123816776): histone acetyltransferase KAT2A isoform X1 [K06062; EC 2.3.1.48]
  KAT2B (123830582): histone acetyltransferase KAT2B [K06062; EC 2.3.1.48]
  CD4 (123810628): T-cell surface glycoprotein CD4 [K06454]
  BST2 (123828361): bone marrow stromal cell antigen 2 [K06731]
  RAN (123823414): GTP-binding nuclear protein Ran [K07936]
  PIN1 (123828432): peptidyl-prolyl cis-trans isomerase NIMA-interacting 1 [K09578; EC 5.2.1.8]
  MAP1A (123807992): microtubule-associated protein 1A isoform X1 [K10429]
  MAP1B (123824535): microtubule-associated protein 1B isoform X1 [K10429]
  MAP1S (123828362): microtubule-associated protein 1S [K10429]
  SMARCB1 (123806663): SWI/SNF-related matrix-associated actin-dependent regulator of chromatin subfamily B member 1 isoform X1 [K11648]
  RANBP2 (123816327): E3 SUMO-protein ligase RanBP2 [K12172; EC 2.3.2.-]
  HGS (123816899): hepatocyte growth factor-regulated tyrosine kinase substrate isoform X1 [K12182]
  TSG101 (123810021): tumor susceptibility gene 101 protein [K12183]
  CHMP4B (123815388): charged multivesicular body protein 4b [K12194]
  CHMP4A (123820376): charged multivesicular body protein 4a [K12194]
  CHMP6 (123817637): charged multivesicular body protein 6 [K12195]
  VPS4A (123805801): vacuolar protein sorting-associated protein 4A isoform X1 [K12196]
  VPS4B (123826128): vacuolar protein sorting-associated protein 4B [K12196]
  PDCD6IP (123830432): programmed cell death 6-interacting protein isoform X1 [K12200]
  XPO1 (123811635): exportin-1 [K14290]
  NUP153 (123823991): nuclear pore complex protein Nup153 [K14296]
  CPSF6 (123812389): cleavage and polyadenylation specificity factor subunit 6 isoform X1 [K14398]
  CPSF7 (123829281): cleavage and polyadenylation specificity factor subunit 7 isoform X1 [K14398]
  MX2 (123827974): interferon-induced GTP-binding protein Mx [K14754]
  MX1 (123827995): interferon-induced GTP-binding protein Mx [K14754]
  SUPT4H1 (123817149): transcription elongation factor SPT4 [K15171]
  SUPT5H (123823745): transcription elongation factor SPT5 [K15172]
  NELFA (123815733): negative elongation factor A [K15179]
  NELFB (123823361): negative elongation factor B [K15180]
  NELFCD (123814772): negative elongation factor C/D [K15181]
  ELL3 (123808903): RNA polymerase II elongation factor ELL3 isoform X1 [K15183]
  ELL2 (123824683): RNA polymerase II elongation factor ELL2 [K15183]
  ELL (123828427): RNA polymerase II elongation factor ELL [K15183]
  AFF4 (123812168): AF4/FMR2 family member 4 [K15185]
  MLLT1 (123813821): protein ENL isoform X1 [K15187]
  MLLT3 (123819689): protein AF-9 isoform X1 [K15187]
  CCNT2 (123810294): cyclin-T2 isoform X1 [K15188]
  CCNT1 (123812477): cyclin-T1 [K15188]
  TNPO3 (123829759): transportin-3 isoform X1 [K15436]
  BICD1 (123812718): protein bicaudal D homolog 1 isoform X1 [K18739]
  123822769: protein bicaudal D homolog 2 isoform X1 [K18739]
  SAMHD1 (123814760): deoxynucleoside triphosphate triphosphohydrolase SAMHD1 isoform X1 [K22544; EC 3.1.5.-]
  PSIP1 (123820244): PC4 and SFRS1-interacting protein [K25057]
  SERINC5 (123824631): serine incorporator 5 [K25655]
  SERINC3 (123815269): serine incorporator 3 [K25661]
  FEZ1 (123832563): fasciculation and elongation protein zeta-1 [K25663]
  MDFIC (123824718): MyoD family inhibitor domain-containing protein [K27688]
